# Biotin metabolism - Xanthomonas vasicola pv. vasculorum
KEGG pathway xva00780
Organism: Xanthomonas vasicola pv. vasculorum (Prokaryotes > Bacteria > other Gammaproteobacteria > Xanthomonas)
Projected from a reference pathway through KEGG orthologs, so not all of it need apply to this organism.
Class: Metabolism > Metabolism of cofactors and vitamins

Biotin (vitamin H or vitamin B7) is the essential cofactor of biotin-dependent carboxylases, such as pyruvate carboxylase and acetyl-CoA carboxylase. Mammals cannot synthesize biotin, while in bacteria, fungi, and plants it is synthesized from pimelate thioester through different pathways. In E. coli and many organisms, pimelate thioester is derived from malonyl-ACP. The pathway starts with the methylation to malonyl-ACP methyl ester, followed by the fatty acid chain elongation cycle to form pimeloyl-ACP methyl ester, which is then demethylated to form pimeloyl-ACP. Pimeloyl-ACP is converted to biotin through the final four steps in the biotin bicyclic ring assembly, which are conserved among biotin-producing organisms. In B. subtilis, biotin is derived from pimeloyl-ACP formed by oxidative cleavage of long-chain acyl-ACPs. Some bacteria synthesize biotin from pimeloyl-CoA derived from pimelate. Biotin is covalently attached to biotin-dependent carboxylase by biotin protein ligase, also known as holocarboxylase synthase in mammals, to form an active holocarboxylase. After degradation of the biotinylated carboxylase into biocytin, it is further degraded by biotinidase to release free biotin, which is recycled in holocarboxylase synthesis. Biotin is catabolized by beta-oxidation of the valeric acid side chain or oxidation of sulfur in the heterocyclic ring.

Biotin biosynthesis, pimeloyl-ACP/CoA => biotin (module M00123, complete in this genome)
1. Pimeloyl-[acyl-carrier protein] => 8-Amino-7-oxononanoate. Pimeloyl-[acyl-carrier protein] + L-Alanine <=> 8-Amino-7-oxononanoate + Acyl-carrier protein + CO2 (R10124, EC 2.3.1.47). Catalysed by 8-amino-7-oxononanoate synthase: bioF (C7V42_01915).
2. New starting compound: Pimeloyl-CoA => 8-Amino-7-oxononanoate. Pimeloyl-CoA + L-Alanine <=> 8-Amino-7-oxononanoate + CoA + CO2 (R03210, EC 2.3.1.47). Catalysed by 8-amino-7-oxononanoate synthase: bioF.
3. 8-Amino-7-oxononanoate => 7,8-Diaminononanoate. S-Adenosyl-L-methionine + 8-Amino-7-oxononanoate <=> S-Adenosyl-4-methylthio-2-oxobutanoate + 7,8-Diaminononanoate (R03231, EC 2.6.1.62). Catalysed by adenosylmethionine---8-amino-7-oxononanoate aminotransferase: C7V42_15635.
4. 7,8-Diaminononanoate => Dethiobiotin. ATP + 7,8-Diaminononanoate + CO2 <=> ADP + Orthophosphate + Dethiobiotin (R03182, EC 6.3.3.3). Catalysed by dethiobiotin synthetase: bioD (C7V42_18545).
5. Dethiobiotin => Biotin. Dethiobiotin + Sulfur donor + 2 S-Adenosyl-L-methionine + 2 e- + 2 H+ <=> Biotin + 2 L-Methionine + 2 5'-Deoxyadenosine (R01078, EC 2.8.1.6). Catalysed by biotin synthase: bioB (C7V42_01920).

Pimeloyl-ACP biosynthesis, BioC-BioH pathway, malonyl-ACP => pimeloyl-ACP (module M00572, partly present)
1. Malonyl-[acyl-carrier protein] => Malonyl-[acp] methyl ester. S-Adenosyl-L-methionine + Malonyl-[acyl-carrier protein] <=> S-Adenosyl-L-homocysteine + Malonyl-[acp] methyl ester (R09543, EC 2.1.1.197). Catalysed by malonyl-CoA O-methyltransferase: bioC (C7V42_01895), C7V42_09110.
2. Malonyl-[acp] methyl ester => 3-Ketoglutaryl-[acp] methyl ester. Malonyl-[acp] methyl ester + Malonyl-[acyl-carrier protein] <=> 3-Ketoglutaryl-[acp] methyl ester + CO2 + Acyl-carrier protein (R10115, EC 2.3.1.179, 2.3.1.41). Catalysed by 3-oxoacyl-[acyl-carrier-protein] synthase I: C7V42_18575, C7V42_20890; 3-oxoacyl-[acyl-carrier-protein] synthase II: fabF (C7V42_05945).
3. 3-Ketoglutaryl-[acp] methyl ester => 3-Hydroxyglutaryl-[acp] methyl ester. 3-Ketoglutaryl-[acp] methyl ester + NADPH + H+ <=> 3-Hydroxyglutaryl-[acp] methyl ester + NADP+ (R10116, EC 1.1.1.100). Catalysed by 3-oxoacyl-[acyl-carrier protein] reductase: C7V42_01900, fabG (C7V42_05935), C7V42_20915.
4. 3-Hydroxyglutaryl-[acp] methyl ester => Enoylglutaryl-[acp] methyl ester. 3-Hydroxyglutaryl-[acp] methyl ester <=> Enoylglutaryl-[acp] methyl ester + H2O (R10117, EC 4.2.1.59). Catalysed by 3-hydroxyacyl-[acyl-carrier-protein] dehydratase: fabZ (C7V42_07665).
5. Enoylglutaryl-[acp] methyl ester => Glutaryl-[acp] methyl ester. Reaction R10118. No gene is listed for this step.
6. Glutaryl-[acp] methyl ester => 3-Ketopimeloyl-[acp] methyl ester. Glutaryl-[acp] methyl ester + Malonyl-[acyl-carrier protein] <=> 3-Ketopimeloyl-[acp] methyl ester + CO2 + Acyl-carrier protein (R10119, EC 2.3.1.179, 2.3.1.41). Catalysed by 3-oxoacyl-[acyl-carrier-protein] synthase I: C7V42_18575, C7V42_20890; 3-oxoacyl-[acyl-carrier-protein] synthase II: fabF.
7. 3-Ketopimeloyl-[acp] methyl ester => 3-Hydroxypimeloyl-[acp] methyl ester. 3-Ketopimeloyl-[acp] methyl ester + NADPH + H+ <=> 3-Hydroxypimeloyl-[acp] methyl ester + NADP+ (R10120, EC 1.1.1.100). Catalysed by 3-oxoacyl-[acyl-carrier protein] reductase: C7V42_01900, fabG, C7V42_20915.
8. 3-Hydroxypimeloyl-[acp] methyl ester => Enoylpimeloyl-[acp] methyl ester. 3-Hydroxypimeloyl-[acp] methyl ester <=> Enoylpimeloyl-[acp] methyl ester + H2O (R10121, EC 4.2.1.59). Catalysed by 3-hydroxyacyl-[acyl-carrier-protein] dehydratase: fabZ.
9. Enoylpimeloyl-[acp] methyl ester => Pimeloyl-[acyl-carrier protein] methyl ester. Reaction R10122. No gene is listed for this step.
10. Pimeloyl-[acyl-carrier protein] methyl ester => Pimeloyl-[acyl-carrier protein]. Pimeloyl-[acyl-carrier protein] methyl ester + H2O <=> Pimeloyl-[acyl-carrier protein] + Methanol (R09725, EC 3.1.1.85). Catalysed by pimeloyl-[acyl-carrier protein] methyl ester esterase: bioH (C7V42_01905).

Further reactions
  8-Amino-7-(carboxyamino)nonanoate => Dethiobiotin. 8-Amino-7-(carboxyamino)nonanoate + ATP <=> Dethiobiotin + ADP + Orthophosphate (R12934, EC 6.3.3.3). Catalysed by dethiobiotin synthetase: bioD.
  Biotin => Biotinyl-5'-AMP. ATP + Biotin <=> Diphosphate + Biotinyl-5'-AMP (R01074, EC 6.3.4.15). Catalysed by BirA family transcriptional regulator, biotin operon repressor / biotin---[acetyl-CoA-carboxylase] ligase: C7V42_20515.
  Biotinyl-5'-AMP => Holo-[carboxylase]. Biotinyl-5'-AMP + Apo-[carboxylase] <=> AMP + Holo-[carboxylase] (R05145, EC 6.3.4.15). Catalysed by BirA family transcriptional regulator, biotin operon repressor / biotin---[acetyl-CoA-carboxylase] ligase: C7V42_20515.

Modules complete in this genome
  Biotin biosynthesis, pimeloyl-ACP/CoA => biotin (M00123)
